One subsystem of EMBL GEMs Microbacterium ketosireducens DSM 12510, a genome-scale metabolic model of Microbacterium ketosireducens DSM 12510: 3 reactions and 3 genes.
The model file names no subsystems; reactions are grouped by the subsystem or pathway that their identifiers have in BiGG, VMH, KEGG or MetaCyc, so a group may be only a fragment of its pathway.

1. Adenylate kinase (Inorganic triphosphate), EC 2.7.4.3
   AMP + Inorganic triphosphate ⇌ ADP + Diphosphate  (cytosol)
   Genes: WP_045275466.1

2. CTP synthase  NH3, EC 6.3.4.2
   ATP + Ammonium + UTP → ADP + CTP + 2 H+ + Phosphate  (cytosol)
   Genes: WP_045275318.1

3. 5-Methylcytosine aminohydrolase, EC 3.5.4.1
   H+ + H2O + 5-Methylcytosine ⇌ Ammonium + Thymine  (cytosol)
   Genes: WP_045277084.1

Subsystem: Nucleotide Metabolism